EMBL GEMs Coprobacter secundus 177: Nucleotide Salvage Pathway
Organism: Coprobacter secundus 177
93 reactions and 42 genes.
The model file names no subsystems; reactions are grouped by the subsystem or pathway that their identifiers have in BiGG, VMH, KEGG or MetaCyc, so a group may be only a fragment of its pathway.

1. 2',3'-cyclic-nucleotide phosphodiesterase (UMP) (periplasm) (23PDE2pp), EC 3.1.4.16
   2',3'-Cyclic UMP + H2O → 3'-UMP + H+  (periplasm)
   Genes: WP_044228340.1

2. 3'-nucleotidase (UMP) (periplasm) (3NTD2pp), EC 3.1.3.6
   3'-UMP + H2O → Phosphate + Uridine  (periplasm)
   Genes: WP_044228340.1

3. 2',3'-cyclic-nucleotide phosphodiesterase (CMP) (periplasm) (23PDE4pp), EC 3.1.4.16
   2',3'-Cyclic CMP + H2O → 3'-cmp + H+  (periplasm)
   Genes: WP_044228340.1

4. 3'-nucleotidase (CMP) (periplasm) (3NTD4pp), EC 3.1.3.6
   3'-cmp + H2O → Cytidine + Phosphate  (periplasm)
   Genes: WP_044228340.1

5. 2',3'-cyclic-nucleotide phosphodiesterase (AMP) (periplasm) (23PDE7pp), EC 3.1.4.16
   2',3'-Cyclic AMP + H2O → 3'-AMP + H+  (periplasm)
   Genes: WP_044228340.1

6. 3'-nucleotidase (AMP) (periplasm) (3NTD7pp), EC 3.1.3.6
   3'-AMP + H2O → Adenosine + Phosphate  (periplasm)
   Genes: WP_044228340.1

7. 2',3'-cyclic-nucleotide phosphodiesterase (GMP) (periplasm) (23PDE9pp), EC 3.1.4.16
   2',3'-Cyclic GMP + H2O → 3'-GMP + H+  (periplasm)
   Genes: WP_044228340.1

8. 3'-nucleotidase (GMP) (periplasm) (3NTD9pp), EC 3.1.3.6
   3'-GMP + H2O → Guanosine + Phosphate  (periplasm)
   Genes: WP_044228340.1

9. Adenylate kinase (ADK1), EC 2.7.4.3
   AMP + ATP ⇌ 2 ADP  (cytosol)
   Genes: WP_044224642.1

10. Adentylate kinase (GTP) (ADK3), EC 2.7.4.4
   AMP + GTP ⇌ ADP + GDP  (cytosol)
   Genes: WP_044224642.1 or WP_044229409.1

11. AMP nucleosidase (AMPN), EC 3.2.2.4
   AMP + H2O → Adenine + Alpha-D-Ribose 5-phosphate  (cytosol)
   Genes: WP_021930191.1

12. Adenine phosphoribosyltransferase (ADPT), EC 2.4.2.8
   Adenine + 5-Phospho-alpha-D-ribose 1-diphosphate → AMP + Diphosphate  (cytosol)
   Genes: WP_044226675.1

13. Purine-nucleoside phosphorylase (Adenosine) (PUNP1), EC 2.4.2.1
   Adenosine + Phosphate ⇌ Adenine + Alpha-D-Ribose 1-phosphate  (cytosol)
   Genes: WP_021931108.1

14. Purine-nucleoside phosphorylase (Deoxyadenosine) (PUNP2), EC 2.4.2.1
   Deoxyadenosine + Phosphate ⇌ 2-Deoxy-D-ribose 1-phosphate + Adenine  (cytosol)
   Genes: WP_021931108.1

15. Deoxyuridine phosphorylase (DURIPP), EC 2.4.2.4
   Deoxyuridine + Phosphate ⇌ 2-Deoxy-D-ribose 1-phosphate + Uracil  (cytosol)
   Genes: WP_021931108.1

16. Purine-nucleoside phosphorylase (Deoxyguanosine) (PUNP4), EC 2.4.2.4
   Deoxyguanosine + Phosphate ⇌ 2-Deoxy-D-ribose 1-phosphate + Guanine  (cytosol)
   Genes: WP_021931108.1

17. Purine-nucleoside phosphorylase (Deoxyinosine) (PUNP6), EC 2.4.2.4
   Deoxyinosine + Phosphate ⇌ 2-Deoxy-D-ribose 1-phosphate + Hypoxanthine  (cytosol)
   Genes: WP_021931108.1

18. Thymidine phosphorylase (TMDPP), EC 2.4.2.4
   Phosphate + Thymidine ⇌ 2-Deoxy-D-ribose 1-phosphate + Thymine  (cytosol)

19. Hypoxanthine phosphoribosyltransferase (Hypoxanthine) (HXPRT), EC 2.4.2.8
   Hypoxanthine + 5-Phospho-alpha-D-ribose 1-diphosphate → IMP + Diphosphate  (cytosol)
   Genes: WP_044224645.1

20. 5'-nucleotidase (IMP) (NTD11), EC 3.1.3.5
   H2O + IMP → Inosine + Phosphate  (cytosol)
   Genes: WP_087880372.1

21. Purine-nucleoside phosphorylase (Inosine) (PUNP5), EC 2.4.2.15
   Inosine + Phosphate ⇌ Hypoxanthine + Alpha-D-Ribose 1-phosphate  (cytosol)
   Genes: WP_021931108.1

22. Purine-nucleoside phosphorylase (Guanosine) (PUNP3), EC 2.4.2.15
   Guanosine + Phosphate ⇌ Guanine + Alpha-D-Ribose 1-phosphate  (cytosol)
   Genes: WP_021931108.1

23. Guanine deaminase (GUAD), EC 3.5.4.3
   Guanine + H+ + H2O → Ammonium + Xanthine  (cytosol)
   Genes: WP_044228573.1

24. Purine-nucleoside phosphorylase (Xanthosine) (PUNP7), EC 2.4.2.1
   Phosphate + Xanthosine ⇌ Alpha-D-Ribose 1-phosphate + Xanthine  (cytosol)
   Genes: WP_021931108.1

25. Pyrimidine-nucleoside phosphorylase (uracil) (PYNP2r), EC 2.4.2.3
   Phosphate + Uridine ⇌ Alpha-D-Ribose 1-phosphate + Uracil  (cytosol)
   Genes: WP_044226456.1

26. Uracil phosphoribosyltransferase (UPPRT), EC 2.4.2.9
   5-Phospho-alpha-D-ribose 1-diphosphate + Uracil → Diphosphate + UMP  (cytosol)
   Genes: WP_044230357.1

27. 5'-nucleotidase (UMP) (NTD2), EC 3.1.3.5
   H2O + UMP → Phosphate + Uridine  (cytosol)
   Genes: WP_044225470.1 or WP_044226958.1 or WP_052431523.1 or WP_087880372.1

28. Uridine kinase  ATPUridine (URIK1), EC 2.7.1.48
   ATP + Uridine → ADP + H+ + UMP  (cytosol)
   Genes: WP_021929677.1 or WP_044226944.1

29. UMP kinase (UMPK), EC 2.7.4.4
   ATP + UMP ⇌ ADP + UDP  (cytosol)
   Genes: WP_021930552.1 or WP_021930965.1

30. Uridine kinase (GTP:Uridine) (URIK2), EC 2.7.1.48
   GTP + Uridine → GDP + H+ + UMP  (cytosol)
   Genes: WP_021929677.1 or WP_044226944.1

31. Xanthine phosphoribosyltransferase (XPPT), EC 2.4.2.8
   5-Phospho-alpha-D-ribose 1-diphosphate + Xanthine → Diphosphate + Xanthosine 5'-phosphate  (cytosol)
   Genes: WP_044230819.1

32. 5'-nucleotidase (XMP) (NTD10), EC 3.1.3.5
   H2O + Xanthosine 5'-phosphate → Phosphate + Xanthosine  (cytosol)
   Genes: WP_044226958.1 or WP_087880372.1

33. Guanine phosphoribosyltransferase (GUAPRT), EC 2.4.2.8
   Guanine + 5-Phospho-alpha-D-ribose 1-diphosphate → GMP + Diphosphate  (cytosol)
   Genes: WP_044224645.1

34. Guanylate kinase (GMP:ATP) (GK1), EC 2.7.4.8
   ATP + GMP ⇌ ADP + GDP  (cytosol)
   Genes: WP_044229409.1

35. 5'-nucleotidase (GMP) (NTD9), EC 3.1.3.5
   GMP + H2O → Guanosine + Phosphate  (cytosol)
   Genes: WP_044226958.1 or WP_087880372.1

36. Ap4A synthetase (AP4AS), EC 2.7.7
   2 ATP + H+ → P1,P4-Bis(5'-adenosyl) tetraphosphate + Diphosphate  (cytosol)
   Genes: WP_044225769.1

37. Ap4A hydrolase (AP4AH), EC 3.6.1.41
   P1,P4-Bis(5'-adenosyl) tetraphosphate + H2O → 2 ADP + 2 H+  (cytosol)

38. ATP amine hydrolysis (spontaneous) (ATPHs), EC 3.5.4.18
   ATP + H+ + H2O → ITP + Ammonium  (cytosol)
   Genes: none (spontaneous)

39. Adentylate kinase (ITP) (ADK4)
   AMP + ITP ⇌ ADP + IDP  (cytosol)
   Genes: WP_044224642.1

40. Nucleoside-triphosphatase (ITP) (NTP10), EC 3.6.1.5
   H2O + ITP → H+ + IDP + Phosphate  (cytosol)
   Genes: WP_044227479.1

41. Nucleoside triphosphate pyrophosphorylase (itp) (NTPP9), EC 3.6.1.8
   H2O + ITP → H+ + IMP + Diphosphate  (cytosol)
   Genes: WP_021929423.1 or WP_044226541.1

42. Cytosine deaminase (CSND), EC 3.5.4.1
   Cytosine + H+ + H2O → Ammonium + Uracil  (cytosol)
   Genes: WP_044227459.1

43. Cytidylate kinase (CMP) (CYTK1), EC 2.7.4.25
   ATP + CMP ⇌ ADP + CDP  (cytosol)
   Genes: WP_021930552.1

44. Ribonucleoside-diphosphate reductase (CDP) (RNDR3), EC 1.17.4.1
   CDP + Reduced thioredoxin → DCDP + H2O + Oxidized thioredoxin  (cytosol)
   Genes: WP_021931154.1 or WP_044230747.1 or WP_044230979.1

45. Cytidylate kinase (dCMP) (CYTK2), EC 2.7.4.25
   ATP + DCMP ⇌ ADP + DCDP  (cytosol)
   Genes: WP_021930552.1

46. Diguanylate cyclase (DGUNC)
   2 GTP → 2 Diphosphate + Cyclic diguanosine monophosphate  (cytosol)
   Genes: WP_044225678.1 or WP_044226973.1 or WP_044228527.1 or WP_044230622.1 or WP_052431663.1

47. GTP amine hydrolysis (spontaneous) (GTPHs)
   GTP + H+ + H2O → Ammonium + XTP  (cytosol)
   Genes: none (spontaneous)

48. Nucleoside triphosphate pyrophosphorylase (xtp) (NTPP11), EC 3.6.1.66
   H2O + XTP → H+ + Diphosphate + Xanthosine 5'-phosphate  (cytosol)
   Genes: WP_044226541.1

49. Linear diguanylate phosphodiesterase (LDGUNPD)
   H2O + 5-Phosphoguanylyl(3->5)guanosine → 2 GMP + H+  (cytosol)

50. Nucleoside-diphosphate kinase (ATP:UDP) (NDPK2), EC 2.7.4.6
   ATP + UDP ⇌ ADP + UTP  (cytosol)

51. Nucleoside triphosphate pyrophosphorylase (utp) (NTPP8), EC 3.6.1.8
   H2O + UTP → H+ + Diphosphate + UMP  (cytosol)
   Genes: WP_021929423.1

52. Ribonucleoside triphosphate reductase  UTP (RNTR4), EC 1.17.4.2
   Reduced thioredoxin + UTP → DUTP + H2O + Oxidized thioredoxin  (cytosol)
   Genes: WP_021931506.1

53. DUTP diphosphatase (DUTPDP), EC 3.6.1.23
   DUTP + H2O → DUMP + H+ + Diphosphate  (cytosol)
   Genes: WP_021929423.1 or WP_021929610.1

54. 5'-nucleotidase (dUMP) (NTD1), EC 3.1.3.89
   DUMP + H2O → Deoxyuridine + Phosphate  (cytosol)
   Genes: WP_044225470.1 or WP_044226958.1 or WP_052431523.1 or WP_087880372.1

55. Deoxyuridine kinase (ATP:Deoxyuridine) (DURIK1), EC 2.7.1.21
   ATP + Deoxyuridine → ADP + DUMP + H+  (cytosol)
   Genes: WP_044227172.1

56. Thymidylate synthase (TMDS), EC 2.1.1.45
   DUMP + 5,10-Methylenetetrahydrofolate → 7,8-Dihydrofolate + DTMP  (cytosol)
   Genes: WP_044227495.1

57. DTMP kinase (DTMPK), EC 2.7.4.9
   ATP + DTMP ⇌ ADP + DTDP  (cytosol)

58. Nucleoside-diphosphate kinase (ATP:dTDP) (NDPK4), EC 2.7.4.6
   ATP + DTDP ⇌ ADP + DTTP  (cytosol)

59. Nucleoside triphosphate pyrophosphorylase (dttp) (NTPP7), EC 3.6.1.19
   DTTP + H2O → DTMP + H+ + Diphosphate  (cytosol)
   Genes: WP_021929423.1

60. 5'-nucleotidase (dTMP) (NTD5), EC 3.1.3.89
   DTMP + H2O → Phosphate + Thymidine  (cytosol)
   Genes: WP_044225470.1 or WP_044226958.1 or WP_052431523.1 or WP_087880372.1

61. Thymidine kinase (ATP:thymidine) (TMDK1), EC 2.7.1.21
   ATP + Thymidine → ADP + DTMP + H+  (cytosol)
   Genes: WP_044227172.1

62. Uridylate kinase (dUMP) (URIDK2r), EC 2.7.4.9
   ATP + DUMP ⇌ ADP + DUDP  (cytosol)
   Genes: WP_021930552.1 or WP_021930965.1

63. Nicotinate-nucleotide adenylyltransferase (NNATr), EC 2.7.7.18
   ATP + H+ + Nicotinate D-ribonucleotide ⇌ Deamino-NAD+ + Diphosphate  (cytosol)
   Genes: WP_021931740.1 or WP_044229393.1

64. 5'-nucleotidase (CMP) (NTD4), EC 3.1.3.91
   CMP + H2O → Cytidine + Phosphate  (cytosol)
   Genes: WP_044226958.1 or WP_087880372.1

65. Cytidine deaminase (CYTD), EC 3.5.4.5
   Cytidine + H+ + H2O → Ammonium + Uridine  (cytosol)
   Genes: WP_044224630.1

66. ATP:cytidine 5'-phosphotransferase (CYTDK1), EC 2.7.1.48
   ATP + Cytidine → ADP + CMP + H+  (cytosol)
   Genes: WP_021929677.1

67. Cytidine kinase (GTP) (CYTDK2), EC 2.7.1.48
   Cytidine + GTP → CMP + GDP + H+  (cytosol)
   Genes: WP_021929677.1 or WP_044226944.1

68. 5'-nucleotidase (AMP) (NTD7), EC 3.1.3.5
   AMP + H2O → Adenosine + Phosphate  (cytosol)
   Genes: WP_044226958.1 or WP_087880372.1

69. Adenosine kinase (ADNK1), EC 2.7.1.74
   Adenosine + ATP → ADP + AMP + H+  (cytosol)
   Genes: WP_044224642.1 or WP_044225712.1

70. Nucleoside-triphosphatase (GTP) (NTP3), EC 3.6.5.6
   GTP + H2O → GDP + H+ + Phosphate  (cytosol)
   Genes: WP_044227479.1

71. Nucleoside-triphosphatase (CTP) (NTP5), EC 3.6.1.5
   CTP + H2O → CDP + H+ + Phosphate  (cytosol)
   Genes: WP_044227479.1

72. Nucleoside triphosphate pyrophosphorylase (gtp) (NTPP2), EC 3.6.1.8
   GTP + H2O → GMP + H+ + Diphosphate  (cytosol)
   Genes: WP_021929423.1 or WP_021931740.1

73. Nucleoside triphosphate pyrophosphorylase (ctp) (NTPP4), EC 3.6.1.8
   CTP + H2O → CMP + H+ + Diphosphate  (cytosol)
   Genes: WP_021929423.1

74. Nucleoside triphosphate pyrophosphorylase (atp) (NTPP6), EC 3.6.1.8
   ATP + H2O → AMP + H+ + Diphosphate  (cytosol)
   Genes: WP_021929423.1

75. Ribonucleoside-diphosphate reductase (ADP) (RNDR1), EC 1.17.4.1
   ADP + Reduced thioredoxin → DADP + H2O + Oxidized thioredoxin  (cytosol)
   Genes: WP_021931154.1 or WP_044230747.1 or WP_044230979.1

76. Deoxyadenylate kinase (DADK), EC 2.7.4.3
   ATP + DAMP ⇌ ADP + DADP  (cytosol)
   Genes: WP_044224642.1 or WP_044225540.1

77. Ribonucleoside-diphosphate reductase (GDP) (RNDR2), EC 1.17.4.1
   GDP + Reduced thioredoxin → DGDP + H2O + Oxidized thioredoxin  (cytosol)
   Genes: WP_021931154.1 or WP_044230747.1 or WP_044230979.1

78. Deoxyguanylate kinase (dGMP:ATP) (DGK1), EC 2.7.4.8
   ATP + DGMP ⇌ ADP + DGDP  (cytosol)
   Genes: WP_044229409.1

79. Ribonucleoside-diphosphate reductase (UDP) (RNDR4), EC 1.17.4.1
   Reduced thioredoxin + UDP → DUDP + H2O + Oxidized thioredoxin  (cytosol)
   Genes: WP_021931154.1 or WP_044230747.1 or WP_044230979.1

80. Ribonucleoside triphosphate reductase  ATP (RNTR1), EC 1.17.4.2
   ATP + Reduced thioredoxin → DATP + H2O + Oxidized thioredoxin  (cytosol)
   Genes: WP_021931506.1

81. DATP amine hydrolysis (spontaneous) (DATPHs)
   DATP + H+ + H2O → DITP + Ammonium  (cytosol)
   Genes: none (spontaneous)

82. Nucleoside triphosphate pyrophosphorylase (ditp) (NTPP10), EC 3.6.1.66
   DITP + H2O → DIMP + H+ + Diphosphate  (cytosol)
   Genes: WP_021929423.1 or WP_044226541.1

83. 5'-nucleotidase (dIMP) (NTD12)
   DIMP + H2O → Deoxyinosine + Phosphate  (cytosol)
   Genes: WP_087880372.1

84. Nucleoside triphosphate pyrophosphorylase (datp) (NTPP5), EC 3.6.1.19
   DATP + H2O → DAMP + H+ + Diphosphate  (cytosol)
   Genes: WP_021929423.1

85. 5'-nucleotidase (dAMP) (NTD6), EC 3.1.3.89
   DAMP + H2O → Deoxyadenosine + Phosphate  (cytosol)
   Genes: WP_044226958.1 or WP_087880372.1

86. Ribonucleoside triphosphate reductase  GTP (RNTR2), EC 1.17.4.2
   GTP + Reduced thioredoxin → DGTP + H2O + Oxidized thioredoxin  (cytosol)
   Genes: WP_021931506.1

87. Nucleoside triphosphate pyrophosphorylase (dgtp) (NTPP1), EC 3.6.1.19
   DGTP + H2O → DGMP + H+ + Diphosphate  (cytosol)
   Genes: WP_021929423.1 or WP_021931740.1

88. 5'-nucleotidase (dGMP) (NTD8), EC 3.1.3.89
   DGMP + H2O → Deoxyguanosine + Phosphate  (cytosol)
   Genes: WP_044226958.1 or WP_087880372.1

89. Nucleoside triphosphate tripolyhydrolase (NTPTP1), EC 3.1.5.1
   DGTP + H2O → Deoxyguanosine + Inorganic triphosphate  (cytosol)
   Genes: WP_087880301.1

90. Ribonucleoside triphosphate reductase  CTP (RNTR3), EC 1.17.4.2
   CTP + Reduced thioredoxin → DCTP + H2O + Oxidized thioredoxin  (cytosol)
   Genes: WP_021931506.1

91. Nucleoside triphosphate pyrophosphorylase (dctp) (NTPP3), EC 3.6.1.65
   DCTP + H2O → DCMP + H+ + Diphosphate  (cytosol)
   Genes: WP_021929423.1

92. 5'-nucleotidase (dCMP) (NTD3), EC 3.1.3.89
   DCMP + H2O → Deoxycytidine + Phosphate  (cytosol)
   Genes: WP_044226958.1 or WP_087880372.1

93. Deoxycytidine deaminase (DCYTD), EC 3.5.4.5
   Deoxycytidine + H+ + H2O → Deoxyuridine + Ammonium  (cytosol)
   Genes: WP_044224630.1

Genes: WP_044228340.1, WP_044224642.1, WP_044229409.1, WP_044225712.1, WP_044226675.1, WP_021930191.1, WP_044225769.1, WP_044227459.1, WP_044224630.1, WP_021929677.1, WP_044226944.1, WP_021930552.1, WP_044225540.1, WP_044225678.1, WP_044226973.1, WP_044228527.1, WP_044230622.1, WP_052431663.1, WP_044227172.1, WP_021931108.1, WP_021929423.1, WP_021929610.1, WP_044228573.1, WP_044224645.1, WP_021931740.1, WP_044229393.1, WP_044225470.1, WP_044226958.1, WP_052431523.1, WP_087880372.1, WP_044227479.1, WP_044226541.1, WP_087880301.1, WP_044226456.1, WP_021931154.1, WP_044230747.1, WP_044230979.1, WP_021931506.1, WP_044227495.1, WP_021930965.1, WP_044230357.1, WP_044230819.1